THBS4
Organism: Homo sapiens

Predicted complexes listed under this subunit:
THBS4, THBS3 [hu.MAP3]
THBS4, THBS3, CORO7 [hu.MAP3]
MATN2, THBS4, ADSS1 [hu.MAP3]
THBS1, THBS4, THBS3, PDE7A [hu.MAP]
THBS1, THBS4, THBS3, IQSEC2 [hu.MAP]
THBS1, THBS4, THBS3, C5orf34 [hu.MAP]
THBS4, THBS3, DNAJA3, SLC30A3 [hu.MAP2]
THBS4, THBS3, SLC30A3 [hu.MAP2, hu.MAP3]
THBS4, THBS3, C5orf34, SLC30A3 [hu.MAP3]
MATN2, THBS4, COMP, VMAC, ADSS1 [hu.MAP3]
THBS4, THBS3, DNAJA3, C5orf34, SLC30A3 [hu.MAP2]
THBS1, THBS4, THBS3, PDE7A, IQSEC2, C5orf34 [hu.MAP]